Protoporphyrin-IX biosynthesis in Cohnella faecalis

Class: Porphyrin-containing compound metabolism. Proteins placed by automatic annotation (unreviewed entries).

Sub-pathway: 5-aminolevulinate from L-glutamyl-tRNA(Glu)
Step 1 of 2: glutamyl-tRNA reductase (EC 1.2.1.70). Genes: hemA (D3H35_07950, A0A398CMR1)
  (S)-4-amino-5-oxopentanoate + tRNA(Glu) + NADP(+) = L-glutamyl-tRNA(Glu) + NADPH + H(+) [RHEA:12344]
Step 2 of 2: glutamate-1-semialdehyde 2,1-aminomutase (EC 5.4.3.8). Genes: hemL (D3H35_16575, A0A398CJL7), hemL (D3H35_07915, A0A398CKQ1)
  (S)-4-amino-5-oxopentanoate = 5-aminolevulinate [RHEA:14265]

Sub-pathway: coproporphyrinogen-III from 5-aminolevulinate
Step 1 of 4: porphobilinogen synthase (EC 4.2.1.24). Genes: D3H35_07925 (A0A398CT01)
  2 5-aminolevulinate = porphobilinogen + 2 H2O + H(+) [RHEA:24064]
Step 4 of 4: uroporphyrinogen decarboxylase (EC 4.1.1.37). Genes: hemE (D3H35_20880, A0A398CKX6)
  uroporphyrinogen III + 4 H(+) = coproporphyrinogen III + 4 CO2 [RHEA:19865]
